AGORA2 Lascolabacillus massiliensis DSM 100190: Tryptophan metabolism
Organism: Lascolabacillus massiliensis DSM 100190
10 reactions and 10 genes.
Reactions are grouped by the subsystem they have in other AGORA2 strains.

reaction | equation | compartment | EC | gene rule | PMID
ANS: anthranilate synthase | chorismate + L-glutamine => anthranilate + L-glutamate + H+ + Pyruvate | cytoplasm | 4.1.3.27 | BN1354_RS10925 and BN1354_RS10920 | -
ANPRT: anthranilate phosphoribosyltransferase | anthranilate + 5-Phospho-alpha-D-ribose 1-diphosphate => Diphosphate + N-(5-Phospho-D-ribosyl)anthranilate | cytoplasm | 2.4.2.18 | BN1354_RS10930 | -
PRAI: phosphoribosylanthranilate isomerase | N-(5-Phospho-D-ribosyl)anthranilate <=> 1-(2-Carboxyphenylamino)-1-deoxy-D-ribulose 5-phosphate | cytoplasm | 5.3.1.24 | BN1354_RS10940 | -
IGPS: indole-3-glycerol-phosphate synthase | 1-(2-Carboxyphenylamino)-1-deoxy-D-ribulose 5-phosphate + H+ => C-(3-Indolyl)-glycerol 3-phosphate + CO2 + H2O | cytoplasm | 4.1.1.48 | BN1354_RS10935 | -
TRPS1: tryptophan synthase (indoleglycerol phosphate) | C-(3-Indolyl)-glycerol 3-phosphate + L-serine => Glyceraldehyde 3-phosphate + H2O + L-tryptophan | cytoplasm | 4.2.1.20 | BN1354_RS10915 and BN1354_RS10945 | -
TRPS3r: (1S,2R)-1-C-(indol-3-yl)glycerol 3-phosphate | C-(3-Indolyl)-glycerol 3-phosphate <=> Glyceraldehyde 3-phosphate + Indole | cytoplasm | 4.2.1.20 | BN1354_RS10915 and BN1354_RS10945 | -
TRPS2: tryptophan synthase (indole) | Indole + L-serine => H2O + L-tryptophan | cytoplasm | 4.2.1.122, 4.2.1.20 | BN1354_RS10915 and BN1354_RS10945 | -
TRPAS2i: Tryptophanase (L-tryptophan) irreversible | H2O + L-tryptophan => Indole + Ammonium + Pyruvate | cytoplasm | - | BN1354_RS02725 | -
ANS2: anthranilate synthase 2 | chorismate + Ammonium => anthranilate + H2O + H+ + Pyruvate | cytoplasm | 4.1.3.27 | BN1354_RS10925 and BN1354_RS10920 | -
IOR: indolepyruvate ferredoxin oxidoreductase | CoA + Oxidized ferredoxin + H+ + Indolepyruvate <=> CO2 + Reduced ferredoxin + S-2-(indol-3-yl)acetyl-CoA | cytoplasm | - | BN1354_RS01185 or BN1354_RS01190 | -